One subsystem of AGORA2 Actinomyces europaeus ACS 120 V Col10b, a genome-scale metabolic model of Actinomyces europaeus ACS 120 V Col10b, version 2.01: 4 reactions and 8 genes.

1. Acetoacetyl Coenzyme A:Acetate Coa-Transferase, EC 6.2.1.16
   Acetoacetate + ATP + CoA => Acetoacetyl-CoA + AMP + Diphosphate  (cytosol)
   Genes: (HMPREF9238_RS01275 or HMPREF9238_RS00095 or HMPREF9238_RS02050 or HMPREF9238_RS01620) and unknown gene

2. 2-Oxobutanoate formate lyase, EC 2.3.1.54
   2-Oxobutanoate + CoA => Formate + Propanoyl-CoA  (cytosol)
   Genes: HMPREF9238_RS07405 or HMPREF9238_RS07410

3. Phosphate acetyltransferase, EC 2.3.1.8
   phosphate + Propanoyl-CoA => CoA + Propanoyl phosphate  (cytosol)
   Genes: HMPREF9238_RS03540

4. Propionate kinase, EC 2.7.2.1
   ADP + Propanoyl phosphate <=> ATP + Propionate  (cytosol)
   Genes: HMPREF9238_RS03545

Subsystem: Propanoate metabolism